Organism: Gordonia sihwensis NBRC 108236. Proteins placed by automatic annotation (unreviewed entries).

Member: thymidylate synthase (EC 2.1.1.45). Genes: thyA (GSI01S_13_00210, L7LLB1)
  dUMP + (6R)-5,10-methylene-5,6,7,8-tetrahydrofolate = 7,8-dihydrofolate + dTMP [RHEA:12104]
Member: thymidylate synthase (FAD) (EC 2.1.1.148). Genes: thyX (GSI01S_13_00320, L7LIY4)
  dUMP + (6R)-5,10-methylene-5,6,7,8-tetrahydrofolate + NADPH + H(+) = dTMP + (6S)-5,6,7,8-tetrahydrofolate + NADP(+) [RHEA:29043]

Pathway: dTTP biosynthesis (pyrimidine metabolism) in Gordonia sihwensis NBRC 108236.
